One subsystem of phaeogem Undaria pinnatifida, a genome-scale metabolic model of Undaria pinnatifida: 5 reactions and 12 genes.

reaction | equation | compartment | EC | gene rule | PMID
Carbon-dioxide:L-glutamine amido-ligase (ADP-forming, | 2 ATP + L-glutamine + hydrogencarbonate + H2O -> L-glutamate + carbamoyl phosphate + 2 ADP + phosphate + 2 H+ | cytosol | - | (UNPIN0005CG0930) or (UNPIN1395CG0020 and UNPIN0783CG0020) or (UNPIN3488CG0010 and UNPIN0136CG0340 and UNPIN3077CG0010) or (UNPIN1935CG0020 and UNPIN0366CG0160) or (UNPIN0136CG0340 and UNPIN3077CG0010) or (UNPIN1395CG0020) or (UNPIN0728CG0020) or (UNPIN0783CG0020) or (UNPIN3077CG0010) or (UNPIN3488CG0010) | -
Carbamoyl-phosphate:L-aspartate carbamoyltransferase | L-aspartate + carbamoyl phosphate <-> H+ + N-carbamoyl-L-aspartate + phosphate | cytosol | - | (UNPIN3488CG0010 and UNPIN0136CG0340 and UNPIN3077CG0010) or (UNPIN0005CG0930) or (UNPIN0136CG0340 and UNPIN3077CG0010) or (UNPIN0728CG0020) or (UNPIN3077CG0010) or (UNPIN3488CG0010) | -
(S)-Dihydroorotate amidohydrolase | (S)-dihydroorotate + H2O <-> H+ + N-carbamoyl-L-aspartate | cytosol | - | (UNPIN3488CG0010 and UNPIN0136CG0340 and UNPIN3077CG0010) or (UNPIN0038CG0370) or (UNPIN0005CG0930) or (UNPIN0136CG0340 and UNPIN3077CG0010) or (UNPIN3077CG0010) or (UNPIN0728CG0020) or (UNPIN3488CG0010) | -
Orotidine-5'-phosphate:pyrophosphate phosphoribosyltransferase | orotidine 5'-phosphate + diphosphate <-> 5-phospho-α-D-ribose 1-diphosphate + orotate | cytosol | - | (UNPIN0261CG0030) or (UNPIN0261CG0030 and UNPIN0261CG0020) | -
Orotidine-5'-phosphate carboxy-lyase | H+ + orotidine 5'-phosphate -> CO2 + UMP | cytosol | - | (UNPIN0261CG0030 and UNPIN0261CG0020) or (UNPIN0261CG0030) or (UNPIN0261CG0020) | -

Subsystem: UMP biosynthesis II